EMBL GEMs Rhodococcus marinonascens NBRC 14363: Oxidative Phosphorylation
Organism: Rhodococcus marinonascens NBRC 14363
15 reactions and 29 genes.
The model file names no subsystems; reactions are grouped by the subsystem or pathway that their identifiers have in BiGG, VMH, KEGG or MetaCyc, so a group may be only a fragment of its pathway.

reaction | equation | compartment | EC | gene rule | PMID
Calcium transport via ABC system | ATP [cytosol] + H2O [cytosol] + Calcium [extracellular space] => ADP [cytosol] + Calcium [cytosol] + H+ [cytosol] + Phosphate [cytosol] | several | 3.6.3.8 | WP_072690210.1 | -
Cytochrome oxidase bd (ubiquinol-8: 2 protons) | 2 H+ [cytosol] + 0.5 O2 [cytosol] + Ubiquinol-8 [cytosol] => H2O [cytosol] + Ubiquinone-8 [cytosol] + 2 H+ [extracellular space] | several | - | WP_072687083.1 and WP_072687084.1 and WP_072687085.1 and WP_072687086.1 | -
Glucose dehydrogenase (ubiquinone-8 as acceptor) (periplasm) | Ubiquinone-8 [cytosol] + D-Glucose [periplasm] + H2O [periplasm] => Ubiquinol-8 [cytosol] + D-Gluconate [periplasm] + H+ [periplasm] | several | - | WP_072690776.1 | -
L-Lactate dehydrogenase (ubiquinone) | L-Lactate + Ubiquinone-8 => Pyruvate + Ubiquinol-8 | cytosol | 1.1.2.3 | WP_072688928.1 | -
L-Lactate dehydrogenase (menaquinone) | L-Lactate + Menaquinone 8 => Menaquinol 8 + Pyruvate | cytosol | 1.1.2.3 | WP_072688928.1 | -
NADH dehydrogenase (menaquinone-8 & 0 protons) | H+ + Menaquinone 8 + Nicotinamide adenine dinucleotide - reduced => Menaquinol 8 + Nicotinamide adenine dinucleotide | cytosol | - | WP_072686899.1 or WP_072689701.1 or WP_072691092.1 | -
NADH dehydrogenase (ubiquinone-8 ) | H+ + Nicotinamide adenine dinucleotide - reduced + Ubiquinone-8 => Nicotinamide adenine dinucleotide + Ubiquinol-8 | cytosol | - | WP_072686899.1 or WP_072689701.1 or WP_072691092.1 | -
NADH dehydrogenase (demethylmenaquinone-8 & 0 protons) | 2-Demethylmenaquinone 8 + H+ + Nicotinamide adenine dinucleotide - reduced => 2-Demethylmenaquinol 8 + Nicotinamide adenine dinucleotide | cytosol | - | WP_072686899.1 or WP_072689701.1 or WP_072691092.1 | -
NADPH Quinone Reductase (Ubiquinone-8) | H+ + Nicotinamide adenine dinucleotide phosphate - reduced + Ubiquinone-8 => Nicotinamide adenine dinucleotide phosphate + Ubiquinol-8 | cytosol | - | WP_072688758.1 | -
NAD transhydrogenase | Nicotinamide adenine dinucleotide + Nicotinamide adenine dinucleotide phosphate - reduced => Nicotinamide adenine dinucleotide - reduced + Nicotinamide adenine dinucleotide phosphate | cytosol | 1.6.1.3 | WP_084721599.1 or (WP_072688240.1 and WP_072688241.1 and WP_072688242.1) | -
Nitrite Reductase (NADH) | 5 H+ + 3 Nicotinamide adenine dinucleotide - reduced + Nitrite => 2 H2O + 3 Nicotinamide adenine dinucleotide + Ammonium | cytosol | 1.7.1.4 | WP_072687877.1 and WP_072687878.1 and WP_072688372.1 | -
QRr | H+ + Nicotinamide adenine dinucleotide phosphate - reduced + Ubiquinone => Nicotinamide adenine dinucleotide phosphate + Ubiquinol | cytosol | - | WP_072689198.1 | -
Thioredoxin reductase (NADPH) | H+ + Nicotinamide adenine dinucleotide phosphate - reduced + Oxidized thioredoxin => Nicotinamide adenine dinucleotide phosphate + Reduced thioredoxin | cytosol | 1.8.1.9 | WP_072688563.1 or WP_072688607.1 or WP_072690472.1 or WP_084721599.1 | -
CYO1a | 2 H+ [cytosol] + 2 Ferricytochrome c [cytosol] + Ubiquinol [cytosol] => 2 H+ [extracellular space] + 2 Ferrocytochrome c C42H53FeN8O6S2 [cytosol] + Ubiquinone [cytosol] | several | - | WP_072688474.1 and WP_072688475.1 and WP_072688506.1 | -
CYO1b | 0.5 O2 + 2 Ferrocytochrome c C42H53FeN8O6S2 => H2O + 2 Ferricytochrome c | cytosol | - | WP_072688472.1 and WP_072688476.1 and WP_072688901.1 and WP_072690885.1 | -

Genes: WP_072690210.1, WP_072688474.1, WP_072688475.1, WP_072688506.1, WP_072688472.1, WP_072688476.1, WP_072688901.1, WP_072690885.1, WP_072687083.1, WP_072687084.1, WP_072687085.1, WP_072687086.1, WP_072690776.1, WP_072688928.1, WP_072686899.1, WP_072689701.1, WP_072691092.1, WP_072688758.1, WP_084721599.1, WP_072688240.1, WP_072688241.1, WP_072688242.1, WP_072687877.1, WP_072687878.1, WP_072688372.1, WP_072689198.1, WP_072688563.1, WP_072688607.1, WP_072690472.1